KBase model GCF_001305655.1: Valine, leucine and isoleucine degradation
Organism: Halanaeroarchaeum sulfurireducens
6 reactions and 5 genes.
The model file names no subsystems; reactions are grouped by the subsystem or pathway that their identifiers have in BiGG, VMH, KEGG or MetaCyc, so a group may be only a fragment of its pathway.

- 2-Oxoglutarate + L-Isoleucine ⇌ L-Glutamate + 3MOP in the cytosol. L-Isoleucine:2-oxoglutarate aminotransferase (EC 2.6.1.42), encoded by HLASA_RS01085.
- 2-Oxoglutarate + L-Valine ⇌ L-Glutamate + 3-Methyl-2-oxobutanoate in the cytosol. L-Valine:2-oxoglutarate aminotransferase (EC 2.6.1.42, 2.6.1.6), encoded by HLASA_RS01085.
- 2-Oxoglutarate + L-Leucine ⇌ L-Glutamate + 4MOP in the cytosol. L-Leucine:2-oxoglutarate aminotransferase (EC 2.6.1.42, 2.6.1.6, 2.6.1.67), encoded by HLASA_RS01085.
- H2O + Methacrylyl-CoA ⇌ (S)-3-Hydroxyisobutyryl-CoA in the cytosol. (S)-3-Hydroxyisobutyryl-CoA hydro-lyase (EC 4.2.1.17), encoded by HLASA_RS03560 and HLASA_RS02665 and HLASA_RS00350.
- 2-methyl-3-hydroxy-butyryl-CoA ⇌ H2O + Tiglyl-CoA in the cytosol. (2S,3S)-3-Hydroxy-2-methylbutanoyl-CoA hydro-liase (EC 4.2.1.17), encoded by HLASA_RS03560 and HLASA_RS02665 and HLASA_RS00350.
- Acetyl-CoA + Propionyl-CoA ⇌ CoA + 2-Methylacetoacetyl-CoA in the cytosol. acetyl-CoA:propanoyl-CoA 2-C-acetyltransferase (EC 2.3.1.16, 2.3.1.9), encoded by HLASA_RS06455.

Genes: HLASA_RS01085, HLASA_RS03560, HLASA_RS02665, HLASA_RS00350, HLASA_RS06455